# Protein homeostasis > ubiquitin-proteasome system > 26S proteasome > 20S core particle > beta-type components > component beta type-3

Organism: Micromonas commoda
Source: MapMan bin assignment (PLAZA 5.0)

Genes assigned to this bin (1):
- MCO04G134

Identifier: 19.2.5.1.2.3
Parent bin: Protein homeostasis > ubiquitin-proteasome system > 26S proteasome > 20S core particle > beta-type components
